Organism: Tripterygium wilfordii
Source: MapMan bin assignment (PLAZA 5.0)

Genes assigned to this bin (1):
- TWI75G1733

MapMan bin: Lipid metabolism > fatty acid biosynthesis > mitochondrial fatty acid synthase (mtFAS) system > hydroxyacyl-ACP dehydratase (mtHD)
Identifier: 5.1.5.6
Parent bin: Lipid metabolism > fatty acid biosynthesis > mitochondrial fatty acid synthase (mtFAS) system
